# Purine metabolism - Methanococcus voltae
KEGG pathway mvo00230
Organism: Methanococcus voltae (Prokaryotes > Archaea > Methanobacteriota > Methanococcus)
The steps and any description are KEGG's general ones. This genome's genes are matched to them by orthology.
Class: Metabolism > Nucleotide metabolism

## Adenine ribonucleotide biosynthesis, IMP => ADP,ATP (module M00049, complete in this genome)
1. IMP => N6-(1,2-Dicarboxyethyl)-AMP. GTP + IMP + L-Aspartate <=> GDP + Orthophosphate + N6-(1,2-Dicarboxyethyl)-AMP (R01135, EC 6.3.4.4). Catalysed by adenylosuccinate synthase: Mvol_1489.
2. N6-(1,2-Dicarboxyethyl)-AMP => AMP. N6-(1,2-Dicarboxyethyl)-AMP <=> Fumarate + AMP (R01083, EC 4.3.2.2). Catalysed by adenylosuccinate lyase: Mvol_1664.
3. AMP <=> ADP. ATP + AMP <=> 2 ADP (R00127, EC 2.7.4.3). Catalysed by adenylate kinase: Mvol_0902; adenylate kinase: Mvol_1103.
4. ADP <=> ATP. ATP + NDP <=> ADP + Nucleoside triphosphate (R00331, EC 2.7.4.6). Catalysed by nucleoside-diphosphate kinase: Mvol_1361.

## De novo purine biosynthesis, PRPP + glutamine => IMP (module M00048, partly present)
1. 5-Phospho-alpha-D-ribose 1-diphosphate + L-Glutamine => 5-Phosphoribosylamine. 5-Phosphoribosylamine + Diphosphate + L-Glutamate <=> L-Glutamine + 5-Phospho-alpha-D-ribose 1-diphosphate + H2O (R01072, EC 2.4.2.14). Catalysed by amidophosphoribosyltransferase: Mvol_0367.
2. 5-Phosphoribosylamine => 5'-Phosphoribosylglycinamide. ATP + 5-Phosphoribosylamine + Glycine <=> ADP + Orthophosphate + 5'-Phosphoribosylglycinamide (R04144, EC 6.3.4.13). Catalysed by phosphoribosylamine---glycine ligase: Mvol_1663.
3. 5'-Phosphoribosylglycinamide => 5'-Phosphoribosyl-N-formylglycinamide. Formate + ATP + 5'-Phosphoribosylglycinamide <=> ADP + Orthophosphate + 5'-Phosphoribosyl-N-formylglycinamide (R06974, EC 6.3.1.21). Catalysed by phosphoribosylglycinamide formyltransferase 2: Mvol_1507.
4. 5'-Phosphoribosyl-N-formylglycinamide => 2-(Formamido)-N1-(5'-phosphoribosyl)acetamidine. ATP + 5'-Phosphoribosyl-N-formylglycinamide + L-Glutamine + H2O <=> ADP + Orthophosphate + 2-(Formamido)-N1-(5'-phosphoribosyl)acetamidine + L-Glutamate (R04463, EC 6.3.5.3). Catalysed by phosphoribosylformylglycinamidine synthase subunit PurS: Mvol_0882; phosphoribosylformylglycinamidine synthase subunit PurQ / glutaminase: Mvol_0287; phosphoribosylformylglycinamidine synthase subunit PurL: Mvol_1682.
5. 2-(Formamido)-N1-(5'-phosphoribosyl)acetamidine => Aminoimidazole ribotide. ATP + 2-(Formamido)-N1-(5'-phosphoribosyl)acetamidine <=> ADP + Orthophosphate + Aminoimidazole ribotide (R04208, EC 6.3.3.1). Catalysed by phosphoribosylformylglycinamidine cyclo-ligase: Mvol_0649.
6. Aminoimidazole ribotide => 5-Carboxyamino-1-(5-phospho-D-ribosyl)imidazole. Reaction R07404. No gene is listed for this step.
7. 5-Carboxyamino-1-(5-phospho-D-ribosyl)imidazole <=> 1-(5-Phospho-D-ribosyl)-5-amino-4-imidazolecarboxylate (R07405, EC 5.4.99.18). Catalysed by 5-(carboxyamino)imidazole ribonucleotide mutase: Mvol_1362.
8. 1-(5-Phospho-D-ribosyl)-5-amino-4-imidazolecarboxylate <=> 1-(5'-Phosphoribosyl)-5-amino-4-(N-succinocarboxamide)-imidazole. ATP + 1-(5-Phospho-D-ribosyl)-5-amino-4-imidazolecarboxylate + L-Aspartate <=> ADP + Orthophosphate + 1-(5'-Phosphoribosyl)-5-amino-4-(N-succinocarboxamide)-imidazole (R04591, EC 6.3.2.6). Catalysed by phosphoribosylaminoimidazole-succinocarboxamide synthase: Mvol_0883.
9. 1-(5'-Phosphoribosyl)-5-amino-4-(N-succinocarboxamide)-imidazole <=> 1-(5'-Phosphoribosyl)-5-amino-4-imidazolecarboxamide. 1-(5'-Phosphoribosyl)-5-amino-4-(N-succinocarboxamide)-imidazole <=> Fumarate + 1-(5'-Phosphoribosyl)-5-amino-4-imidazolecarboxamide (R04559, EC 4.3.2.2). Catalysed by adenylosuccinate lyase: Mvol_1664.
10. 1-(5'-Phosphoribosyl)-5-amino-4-imidazolecarboxamide => 1-(5'-Phosphoribosyl)-5-formamido-4-imidazolecarboxamide. Formate + ATP + 1-(5'-Phosphoribosyl)-5-amino-4-imidazolecarboxamide <=> ADP + Orthophosphate + 1-(5'-Phosphoribosyl)-5-formamido-4-imidazolecarboxamide (R06975, EC 6.3.4.23). Catalysed by 5-formaminoimidazole-4-carboxamide-1-(beta)-D-ribofuranosyl 5'-monophosphate synthetase: Mvol_0265.
11. 1-(5'-Phosphoribosyl)-5-formamido-4-imidazolecarboxamide <=> IMP. IMP + H2O <=> 1-(5'-Phosphoribosyl)-5-formamido-4-imidazolecarboxamide (R01127, EC 3.5.4.10). Catalysed by IMP cyclohydrolase: Mvol_0162.

## Guanine ribonucleotide biosynthesis, IMP => GDP,GTP (module M00050, partly present)
1. IMP => Xanthosine 5'-phosphate. IMP + NAD+ + H2O <=> Xanthosine 5'-phosphate + NADH + H+ (R01130, EC 1.1.1.205). Catalysed by IMP dehydrogenase: Mvol_1334.
2. Xanthosine 5'-phosphate => GMP. ATP + Xanthosine 5'-phosphate + Ammonia <=> AMP + Diphosphate + GMP (R01230, EC 6.3.5.2). Catalysed by GMP synthase (glutamine-hydrolysing): Mvol_0100, Mvol_0040, Mvol_1477. Alternatively: ATP + Xanthosine 5'-phosphate + L-Glutamine + H2O <=> AMP + Diphosphate + GMP + L-Glutamate (R01231, EC 6.3.5.2). Catalysed by GMP synthase (glutamine-hydrolysing): Mvol_0100, Mvol_0040, Mvol_1477.
3. GMP <=> GDP. Reaction R00332. No gene is listed for this step.
4. GDP <=> GTP. ATP + GDP <=> ADP + GTP (R00330, EC 2.7.4.6). Catalysed by nucleoside-diphosphate kinase: Mvol_1361.

## Further reactions
IMP => Inosine. IMP + H2O <=> Inosine + Orthophosphate (R01126, EC 3.1.3.5). Catalysed by 5'/3'-nucleotidase: Mvol_0166.
AMP => Adenosine. AMP + H2O <=> Adenosine + Orthophosphate (R00183, EC 3.1.3.5). Catalysed by 5'/3'-nucleotidase: Mvol_0166.
GMP => Guanosine. GMP + H2O <=> Guanosine + Orthophosphate (R01227, EC 3.1.3.5). Catalysed by 5'/3'-nucleotidase: Mvol_0166.
D-Ribose 5-phosphate => 5-Phospho-alpha-D-ribose 1-diphosphate. ATP + D-Ribose 5-phosphate <=> AMP + 5-Phospho-alpha-D-ribose 1-diphosphate (R01049, EC 2.7.6.1). Catalysed by ribose-phosphate pyrophosphokinase: Mvol_1643.
1-(5'-Phosphoribosyl)-5-amino-4-imidazolecarboxamide <=> 5-Amino-4-imidazolecarboxyamide. 1-(5'-Phosphoribosyl)-5-amino-4-imidazolecarboxamide + Diphosphate <=> 5-Amino-4-imidazolecarboxyamide + 5-Phospho-alpha-D-ribose 1-diphosphate (R04378, EC 2.4.2.7). Catalysed by adenine phosphoribosyltransferase: Mvol_0959, Mvol_1560.
dAMP <=> dADP. ATP + dAMP <=> ADP + dADP (R01547, EC 2.7.4.3). Catalysed by adenylate kinase: Mvol_0902; adenylate kinase: Mvol_1103.
dADP <=> dATP. ATP + dADP <=> ADP + dATP (R01137, EC 2.7.4.6). Catalysed by nucleoside-diphosphate kinase: Mvol_1361.
dAMP <=> Deoxyadenosine. dAMP + H2O <=> Deoxyadenosine + Orthophosphate (R02088, EC 3.1.3.5). Catalysed by 5'/3'-nucleotidase: Mvol_0166.
AMP <=> Adenine. AMP + Diphosphate <=> Adenine + 5-Phospho-alpha-D-ribose 1-diphosphate (R00190, EC 2.4.2.7). Catalysed by adenine phosphoribosyltransferase: Mvol_0959, Mvol_1560.
AMP => Adenine. AMP + Orthophosphate <=> Adenine + D-Ribose 1,5-bisphosphate (R10836, EC 2.4.2.57). Catalysed by AMP phosphorylase: Mvol_1718.
Inosine <=> IMP. ATP + Inosine <=> ADP + IMP (R01131, EC 2.7.1.73). Catalysed by nucleoside kinase: Mvol_1641.
Xanthosine 5'-phosphate => Xanthosine. Xanthosine 5'-phosphate + H2O <=> Xanthosine + Orthophosphate (R02719, EC 3.1.3.5). Catalysed by 5'/3'-nucleotidase: Mvol_0166.
ATP => 3',5'-Cyclic AMP. ATP <=> 3',5'-Cyclic AMP + Diphosphate (R00089, EC 4.6.1.1). Catalysed by adenylate cyclase, class 2: Mvol_0357.
ATP => dATP. ATP + Formate <=> dATP + CO2 + H2O (R11634, EC 1.1.98.6). Catalysed by ribonucleoside-triphosphate reductase (formate): Mvol_1467.
GMP <=> Guanosine. ATP + Guanosine <=> ADP + GMP (R01228, EC 2.7.1.73). Catalysed by nucleoside kinase: Mvol_1641.
dGDP <=> dGTP. ATP + dGDP <=> ADP + dGTP (R01857, EC 2.7.4.6). Catalysed by nucleoside-diphosphate kinase: Mvol_1361.
dGTP => dGMP. dGTP + H2O <=> dGMP + Diphosphate (R01855, EC 3.6.1.-). Catalysed by XTP/dITP diphosphohydrolase: Mvol_1457.
dGMP <=> Deoxyguanosine. dGMP + H2O <=> Deoxyguanosine + Orthophosphate (R01968, EC 3.1.3.5). Catalysed by 5'/3'-nucleotidase: Mvol_0166.
N6-Succino-2-amino-2'-deoxyadenylate => dZMP. N6-Succino-2-amino-2'-deoxyadenylate <=> dZMP + Fumarate (R12851, EC 4.3.2.2). Catalysed by adenylosuccinate lyase: Mvol_1664.
dZDP => dZTP. dZDP + ATP <=> dZTP + ADP (R12853, EC 2.7.4.6). Catalysed by nucleoside-diphosphate kinase: Mvol_1361.
GTP => Guanosine 3'-diphosphate 5'-triphosphate. ATP + GTP <=> AMP + Guanosine 3'-diphosphate 5'-triphosphate (R00429, EC 2.7.6.5). Catalysed by GTP pyrophosphokinase: Mvol_1534.
GTP => 3',5'-Cyclic GMP. GTP <=> 3',5'-Cyclic GMP + Diphosphate (R00434, EC 4.6.1.1). Catalysed by adenylate cyclase, class 2: Mvol_0357.
GTP => dGTP. GTP + Formate <=> dGTP + CO2 + H2O (R11633, EC 1.1.98.6). Catalysed by ribonucleoside-triphosphate reductase (formate): Mvol_1467.
ITP => IDP. ITP + H2O <=> IDP + Orthophosphate (R00719, EC 3.6.1.73). Catalysed by inosine/xanthosine triphosphatase: Mvol_1691.
IDP <=> ITP. ATP + IDP <=> ADP + ITP (R00722, EC 2.7.4.6). Catalysed by nucleoside-diphosphate kinase: Mvol_1361.
ITP => IMP. ITP + H2O <=> IMP + Diphosphate (R00720, EC 3.6.1.66). Catalysed by XTP/dITP diphosphohydrolase: Mvol_1457.
XTP => Xanthosine 5'-phosphate. XTP + H2O <=> Xanthosine 5'-phosphate + Diphosphate (R02720, EC 3.6.1.66). Catalysed by XTP/dITP diphosphohydrolase: Mvol_1457.
dIDP <=> dITP. ATP + dIDP <=> ADP + dITP (R03530, EC 2.7.4.6). Catalysed by nucleoside-diphosphate kinase: Mvol_1361.
dITP => 2'-Deoxyinosine 5'-phosphate. dITP + H2O <=> 2'-Deoxyinosine 5'-phosphate + Diphosphate (R03531, EC 3.6.1.66). Catalysed by XTP/dITP diphosphohydrolase: Mvol_1457.
3'-AMP => Adenosine. 3'-AMP + H2O <=> Adenosine + Orthophosphate (R01562, EC 3.1.3.6). Catalysed by 5'/3'-nucleotidase: Mvol_0166.
Guanosine 3'-phosphate => Guanosine. Guanosine 3'-phosphate + H2O <=> Guanosine + Orthophosphate (R02148, EC 3.1.3.6). Catalysed by 5'/3'-nucleotidase: Mvol_0166.

## Modules complete in this genome
Adenine ribonucleotide biosynthesis, IMP => ADP,ATP (M00049)
PRPP biosynthesis, ribose-5P => PRPP (M00005)
